syndromic X-linked intellectual disability Najm type
Mus musculus, Rat Genome Database disease ontology annotations

A syndromic X-linked intellectual disability characterized by severe intellectual disability, microcephaly with pontine and cerebellar hypoplasia that has material basis in heterozygous mutation or deletion in the CASK gene on chromosome Xp11.

Identifier: DOID:0060807
Synonyms: intellectual developmental disorder and microcephaly with pontine and cerebellar hypoplasia; Mental Retardation and Microcephaly with Pontine and Cerebellar Hypoplasia; MICPCH; MICPCH syndrome; MRXSNA; syndromic X-linked mental retardation, Najm type
Parent terms: is a syndromic X-linked intellectual disability; is a microcephaly
Evidence codes: ISO sequence orthology

Genes annotated directly (1):
- Cask (calcium/calmodulin dependent serine protein kinase): ISO from CTD; ISO from OMIM; ISO from ClinVar PMID:16199547
